# LOC107411598 targets

Organism: Ziziphus jujuba
Source: PlantRegMap
Method: promoter scan with the factor's binding motif, no further support

Genes with the motif in their promoter (144):
LOC107403666, LOC107403667, LOC107404006, LOC107404130, LOC107404345, LOC107404975, LOC107405140, LOC107405624, LOC107405723, LOC107405728, LOC107405787, LOC107406075, LOC107406191, LOC107406500, LOC107406595, LOC107407005, LOC107407025, LOC107407109, LOC107407258, LOC107407562, LOC107407613, LOC107407622, LOC107407681, LOC107407903, LOC107407971,
LOC107408095, LOC107408098, LOC107408170, LOC107408269, LOC107408627, LOC107408719, LOC107408932, LOC107408978, LOC107409053, LOC107409563, LOC107410721, LOC107410988, LOC107411068, LOC107411186, LOC107411411, LOC107411462, LOC107412821, LOC107413242, LOC107413739, LOC107413903, LOC107414179, LOC107414477, LOC107414681, LOC107414709, LOC107415081,
LOC107415387, LOC107415654, LOC107415740, LOC107415746, LOC107415757, LOC107415772, LOC107416068, LOC107416567, LOC107417133, LOC107417247, LOC107417431, LOC107417733, LOC107417740, LOC107417793, LOC107417908, LOC107417973, LOC107418848, LOC107418849, LOC107418904, LOC107418981, LOC107418988, LOC107419031, LOC107419748, LOC107420201, LOC107420373,
LOC107420376, LOC107420564, LOC107420631, LOC107420710, LOC107420759, LOC107420904, LOC107421086, LOC107421116, LOC107421295, LOC107421370, LOC107421806, LOC107421881, LOC107421923, LOC107422070, LOC107422271, LOC107422769, LOC107423063, LOC107423111, LOC107423246, LOC107423350, LOC107423490, LOC107424358, LOC107424421, LOC107425669, LOC107426401,
LOC107426611, LOC107426624, LOC107427410, LOC107427499, LOC107427626, LOC107427650, LOC107428272, LOC107428287, LOC107428300, LOC107428600, LOC107428625, LOC107428732, LOC107429774, LOC107430563, LOC107430747, LOC107430783, LOC107430792, LOC107431038, LOC107431041, LOC107431078, LOC107431353, LOC107431413, LOC107431624, LOC107431626, LOC107431809,
LOC107431874, LOC107431953, LOC107432006, LOC107432129, LOC107432181, LOC107432298, LOC107432715, LOC107433049, LOC107433191, LOC107433580, LOC107434460, LOC107434470, LOC107434696, LOC107435290, LOC107435678, LOC107435725, LOC107435964, TRNAE-CUC, TRNAK-UUU

Product: uncharacterized LOC107411598
